One subsystem of AGORA2 Fenollaria timonensis GD5, a genome-scale metabolic model of Fenollaria timonensis GD5, version 2.01: 4 reactions and 4 genes.

reaction | equation | compartment | EC | gene rule | PMID
glutamate racemase | D-Glutamate ⇌ L-glutamate | cytosol | 5.1.1.3 | BN3004_RS03105 | -
Glutamate mutase | L-glutamate ⇌ L-threo-3-Methylaspartate + H+ | cytosol | - | BN3004_RS06450 or BN3004_RS06460 | -
Methylaspartase | L-threo-3-Methylaspartate + H+ → Mesaconate + Ammonium | cytosol | - | BN3004_RS06445 | -
glutamate synthase (NADH2) | 2-Oxoglutarate + L-glutamine + H+ + NADH → 2 L-glutamate + NAD+ | cytosol | 1.4.1.13 | - | -

Genes: BN3004_RS06445, BN3004_RS06450, BN3004_RS06460, BN3004_RS03105

Subsystem: Glutamate metabolism